Menaquinone biosynthesis in Asanoa hainanensis

Class: Quinol/quinone metabolism. Proteins placed by automatic annotation (unreviewed entries).

Sub-pathway: menaquinol from 1,4-dihydroxy-2-naphthoate
Step 2 of 2: demethylmenaquinone methyltransferase (EC 2.1.1.163). Genes: menG (SAMN05421812_11081, A0A239NQJ1)
  a 2-demethylmenaquinol + S-adenosyl-L-methionine = a menaquinol + S-adenosyl-L-homocysteine + H(+) [RHEA:42640]

Not placed at a step:
Member: futalosine hydrolase (EC 3.2.2.26). Genes: mqnB (SAMN05421812_110175, A0A239NU60)
  futalosine + H2O = dehypoxanthine futalosine + hypoxanthine [RHEA:25904]
Member: aminodeoxyfutalosine synthase (EC 2.5.1.120). Genes: mqnE (SAMN05421812_11056, A0A239NR50)
  3-[(1-carboxyvinyl)-oxy]benzoate + S-adenosyl-L-methionine + H2O = 6-amino-6-deoxyfutalosine + hydrogencarbonate + L-methionine + H(+) [RHEA:33075]
Member: cyclic dehypoxanthinyl futalosine synthase (EC 1.21.98.1). Genes: mqnC (SAMN05421812_11079, A0A239NR03)
  dehypoxanthine futalosine + S-adenosyl-L-methionine = cyclic dehypoxanthinylfutalosinate + 5'-deoxyadenosine + L-methionine + H(+) [RHEA:33083]
Member: 5,8-dihydroxy-2-naphthoate synthase (EC 4.1.99.29). Genes: mqnD (SAMN05421812_110174, A0A239NS18)
  cyclic dehypoxanthinylfutalosinate = 1,4-dihydroxy-6-naphthoate + dihydroxyacetone [RHEA:33087]
Member: chorismate dehydratase (EC 4.2.1.151). Genes: mqnA (SAMN05421812_11068, A0A239NRF3)
  chorismate = 3-[(1-carboxyvinyl)-oxy]benzoate + H2O [RHEA:40051]
Other members. Genes: SAMN05421812_10548 (A0A239M1X6), SAMN05421812_105380 (A0A239MFH7)
